MapMan bin: Lipid metabolism > phytosterol biosynthesis > phytosterol glycosylation
Species: Triticum dicoccoides
Database: MapMan bin assignment (PLAZA 5.0)
Identifier: 5.5.3
Parent bin: Lipid metabolism > phytosterol biosynthesis
Child terms with annotated genes: Lipid metabolism > phytosterol biosynthesis > phytosterol glycosylation > UDP-glucose:sterol glucosyltransferase (3)

Lipid metabolism > phytosterol biosynthesis > phytosterol glycosylation > UDP-glucose:sterol glucosyltransferase (3):
LOC119277728 LOC119352693 TRIDC3AG054340
